Phospholipid metabolism in Variovorax guangxiensis

Class: Lipid metabolism. Proteins placed by automatic annotation (unreviewed entries).

Member: acyl phosphate:glycerol-3-phosphate acyltransferase (EC 2.3.1.275). Genes: plsY (GGD71_005603, A0A3S1A706), plsY (EAH82_13150, A0A502DRL6)
  an acyl phosphate + sn-glycerol 3-phosphate = a 1-acyl-sn-glycero-3-phosphate + phosphate [RHEA:34075]
Member: phosphate acyltransferase (EC 2.3.1.274). Genes: plsX (GGD71_000843, A0A3S0ZFB3), plsX (EAH82_15860, A0A502DK67)
  a fatty acyl-[ACP] + phosphate = an acyl phosphate + holo-[ACP] [RHEA:42292]
